Organism: Medicago truncatula
Source: PlantRegMap (part 1 of 2)
Method: promoter scan with the factor's binding motif, no further support

Genes with the motif in their promoter (2628):
Medtr0002s0990 Medtr0008s0180 Medtr0008s0430 Medtr0009s0040 Medtr0009s0380 Medtr0010s0360 Medtr0011s0330 Medtr0014s0010 Medtr0014s0250 Medtr0015s0020 Medtr0015s0100 Medtr0016s0050 Medtr0017s0160 Medtr0018s0090 Medtr0018s0260 Medtr0019s0130 Medtr0019s0150 Medtr0021s0160 Medtr0024s0320 Medtr0026s0010 Medtr0027s0010 Medtr0027s0250 Medtr0030s0280 Medtr0032s0050 Medtr0034s0130
Medtr0035s0050 Medtr0035s0100 Medtr0036s0240 Medtr0040s0150 Medtr0042s0070 Medtr0048s0210 Medtr0049s0080 Medtr0052s0090 Medtr0052s0150 Medtr0052s0160 Medtr0052s0190 Medtr0053s0020 Medtr0053s0040 Medtr0055s0040 Medtr0055s0050 Medtr0055s0140 Medtr0057s0080 Medtr0061s0020 Medtr0061s0110 Medtr0069s0020 Medtr0070s0030 Medtr0086s0070 Medtr0088s0040 Medtr0088s0110 Medtr0093s0130
Medtr0094s0020 Medtr0095s0110 Medtr0097s0030 Medtr0098s0100 Medtr0105s0100 Medtr0105s0110 Medtr0116s0070 Medtr0125s0040 Medtr0127s0040 Medtr0128s0030 Medtr0128s0070 Medtr0130s0060 Medtr0135s0090 Medtr0147s0090 Medtr0163s0050 Medtr0170s0020 Medtr0173s0030 Medtr0180s0050 Medtr0197s0030 Medtr0202s0070 Medtr0206s0010 Medtr0217s0070 Medtr0242s0030 Medtr0242s0040 Medtr0242s0060
Medtr0246s0020 Medtr0271s0020 Medtr0271s0060 Medtr0287s0050 Medtr0288s0040 Medtr0291s0060 Medtr0311s0010 Medtr0314s0040 Medtr0337s0020 Medtr0345s0020 Medtr0353s0010 Medtr0356s0050 Medtr0368s0010 Medtr0372s0010 Medtr0372s0030 Medtr0389s0020 Medtr0393s0040 Medtr0397s0030 Medtr0419s0010 Medtr0433s0030 Medtr0445s0040 Medtr0448s0020 Medtr0464s0020 Medtr0473s0030 Medtr0493s0010
Medtr0499s0020 Medtr0505s0020 Medtr0508s0010 Medtr0511s0020 Medtr0535s0060 Medtr0544s0010 Medtr0562s0010 Medtr0578s0020 Medtr0616s0030 Medtr0638s0010 Medtr0638s0020 Medtr0644s0020 Medtr0644s0030 Medtr0648s0010 Medtr0663s0010 Medtr0663s0030 Medtr0666s0020 Medtr0677s0030 Medtr0681s0010 Medtr0701s0010 Medtr0714s0010 Medtr0723s0010 Medtr0733s0010 Medtr0735s0010 Medtr0745s0010
Medtr0766s0010 Medtr0768s0010 Medtr0776s0010 Medtr0787s0010 Medtr0803s0010 Medtr0803s0020 Medtr0806s0010 Medtr0835s0010 Medtr0837s0010 Medtr0837s0020 Medtr0840s0010 Medtr0843s0010 Medtr0875s0010 Medtr0878s0020 Medtr0893s0020 Medtr0895s0020 Medtr0921s0010 Medtr0937s0020 Medtr0953s0010 Medtr0960s0010 Medtr0960s0020 Medtr0963s0020 Medtr0963s0030 Medtr0968s0020 Medtr0968s0030
Medtr0969s0030 Medtr0976s0010 Medtr0980s0010 Medtr0981s0010 Medtr0988s0010 Medtr0992s0010 Medtr0994s0010 Medtr1009s0010 Medtr1012s0010 Medtr1016s0010 Medtr1035s0010 Medtr1040s0010 Medtr1055s0010 Medtr1062s0010 Medtr1077s0010 Medtr1077s0020 Medtr1082s0020 Medtr1096s0010 Medtr1101s0010 Medtr1123s0010 Medtr1144s0010 Medtr1155s0010 Medtr1160s0010 Medtr1168s0010 Medtr1176s0010
Medtr1189s0020 Medtr1196s0010 Medtr1198s0010 Medtr1205s0010 Medtr1209s0010 Medtr1210s0010 Medtr1218s0010 Medtr1224s0010 Medtr1231s0010 Medtr1232s0010 Medtr1271s0010 Medtr1273s0010 Medtr1277s0010 Medtr1279s0010 Medtr1307s0010 Medtr1309s0010 Medtr1313s0010 Medtr1313s0020 Medtr1314s0010 Medtr1324s0010 Medtr1329s0010 Medtr1346s0010 Medtr1394s0010 Medtr1399s0010 Medtr1399s0020
Medtr1483s0010 Medtr1489s0010 Medtr1490s0010 Medtr1498s0010 Medtr1501s0010 Medtr1503s0010 Medtr1510s0010 Medtr1516s0010 Medtr1523s0010 Medtr1526s0010 Medtr1529s0010 Medtr1534s0010 Medtr1535s0010 Medtr1545s0020 Medtr1548s0010 Medtr1553s0010 Medtr1563s0010 Medtr1567s0010 Medtr1569s0010 Medtr1579s0020 Medtr1586s0010 Medtr1591s0010 Medtr1592s0010 Medtr1614s0010 Medtr1641s0010
Medtr1645s0010 Medtr1675s0010 Medtr1676s0010 Medtr1685s0010 Medtr1690s0010 Medtr1706s0010 Medtr1718s0010 Medtr1727s0010 Medtr1728s0010 Medtr1735s0010 Medtr1740s0010 Medtr1742s0010 Medtr1748s0010 Medtr1757s0010 Medtr1758s0010 Medtr1759s0010 Medtr1761s0010 Medtr1778s0010 Medtr1781s0010 Medtr1784s0010 Medtr1807s0010 Medtr1811s0010 Medtr1823s0010 Medtr1854s0010 Medtr1865s0010
Medtr1876s0010 Medtr1882s0010 Medtr1887s0010 Medtr1906s0010 Medtr1909s0010 Medtr1928s0010 Medtr1934s0020 Medtr1943s0010 Medtr1966s0020 Medtr1976s0010 Medtr1988s0010 Medtr1g007060 Medtr1g007290 Medtr1g007300 Medtr1g007340 Medtr1g007385 Medtr1g007390 Medtr1g008470 Medtr1g008575 Medtr1g008600 Medtr1g008670 Medtr1g009980 Medtr1g010030 Medtr1g010250 Medtr1g011730
Medtr1g012860 Medtr1g012870 Medtr1g013070 Medtr1g014340 Medtr1g014988 Medtr1g015510 Medtr1g015700 Medtr1g015730 Medtr1g015780 Medtr1g015890 Medtr1g015930 Medtr1g015990 Medtr1g016213 Medtr1g016220 Medtr1g016460 Medtr1g017290 Medtr1g017870 Medtr1g018280 Medtr1g018470 Medtr1g018930 Medtr1g019090 Medtr1g019370 Medtr1g020050 Medtr1g021080 Medtr1g021295
Medtr1g021500 Medtr1g021632 Medtr1g021865 Medtr1g021985 Medtr1g021995 Medtr1g022125 Medtr1g022215 Medtr1g022235 Medtr1g023125 Medtr1g023150 Medtr1g024015 Medtr1g025050 Medtr1g025640 Medtr1g025810 Medtr1g026490 Medtr1g026510 Medtr1g026650 Medtr1g026700 Medtr1g027710 Medtr1g028380 Medtr1g028510 Medtr1g028590 Medtr1g028690 Medtr1g029340 Medtr1g029440
Medtr1g029500 Medtr1g029510 Medtr1g030060 Medtr1g030265 Medtr1g030720 Medtr1g031220 Medtr1g031530 Medtr1g032040 Medtr1g033040 Medtr1g033160 Medtr1g033230 Medtr1g033240 Medtr1g033430 Medtr1g033770 Medtr1g034000 Medtr1g034030 Medtr1g034320 Medtr1g034350 Medtr1g034450 Medtr1g034560 Medtr1g035710 Medtr1g037260 Medtr1g037630 Medtr1g037680 Medtr1g037700
Medtr1g038670 Medtr1g038730 Medtr1g038885 Medtr1g038920 Medtr1g039020 Medtr1g039380 Medtr1g040225 Medtr1g041065 Medtr1g041080 Medtr1g041530 Medtr1g041555 Medtr1g041800 Medtr1g042340 Medtr1g042350 Medtr1g042850 Medtr1g043030 Medtr1g043110 Medtr1g043180 Medtr1g043440 Medtr1g043610 Medtr1g044040 Medtr1g044155 Medtr1g045520 Medtr1g046130 Medtr1g046660
Medtr1g046880 Medtr1g047160 Medtr1g047220 Medtr1g048260 Medtr1g048320 Medtr1g048490 Medtr1g049220 Medtr1g049330 Medtr1g050360 Medtr1g050388 Medtr1g050488 Medtr1g050855 Medtr1g051175 Medtr1g051235 Medtr1g051360 Medtr1g051605 Medtr1g051645 Medtr1g052525 Medtr1g052575 Medtr1g053025 Medtr1g053525 Medtr1g053575 Medtr1g053830 Medtr1g054465 Medtr1g054540
Medtr1g054555 Medtr1g054605 Medtr1g054635 Medtr1g054655 Medtr1g054725 Medtr1g055055 Medtr1g055070 Medtr1g055135 Medtr1g055165 Medtr1g055250 Medtr1g055445 Medtr1g057390 Medtr1g057730 Medtr1g057810 Medtr1g058050 Medtr1g058190 Medtr1g058260 Medtr1g058550 Medtr1g058760 Medtr1g059810 Medtr1g060470 Medtr1g060620 Medtr1g060680 Medtr1g060830 Medtr1g060840
Medtr1g061330 Medtr1g061520 Medtr1g061550 Medtr1g062090 Medtr1g062150 Medtr1g062480 Medtr1g062580 Medtr1g062930 Medtr1g062980 Medtr1g063870 Medtr1g064190 Medtr1g064200 Medtr1g064500 Medtr1g064590 Medtr1g066990 Medtr1g067180 Medtr1g067260 Medtr1g067290 Medtr1g067550 Medtr1g068728 Medtr1g068935 Medtr1g068945 Medtr1g069020 Medtr1g069070 Medtr1g069140
Medtr1g069165 Medtr1g069405 Medtr1g069410 Medtr1g069750 Medtr1g069760 Medtr1g069875 Medtr1g069910 Medtr1g070210 Medtr1g070515 Medtr1g070970 Medtr1g071250 Medtr1g072290 Medtr1g072560 Medtr1g073420 Medtr1g073530 Medtr1g073630 Medtr1g074270 Medtr1g075080 Medtr1g075460 Medtr1g075880 Medtr1g076370 Medtr1g076750 Medtr1g077690 Medtr1g078160 Medtr1g078210
Medtr1g079250 Medtr1g079340 Medtr1g079380 Medtr1g079770 Medtr1g079900 Medtr1g079910 Medtr1g080120 Medtr1g080470 Medtr1g080640 Medtr1g080750 Medtr1g082320 Medtr1g082360 Medtr1g083580 Medtr1g083600 Medtr1g083860 Medtr1g085350 Medtr1g085480 Medtr1g085630 Medtr1g086095 Medtr1g086660 Medtr1g087910 Medtr1g088120 Medtr1g088590 Medtr1g088610 Medtr1g088740
Medtr1g088855 Medtr1g089745 Medtr1g090110 Medtr1g090817 Medtr1g090853 Medtr1g091930 Medtr1g092970 Medtr1g093100 Medtr1g093780 Medtr1g094235 Medtr1g094640 Medtr1g094720 Medtr1g094845 Medtr1g095260 Medtr1g095880 Medtr1g095890 Medtr1g096340 Medtr1g096750 Medtr1g097370 Medtr1g097400 Medtr1g098350 Medtr1g098930 Medtr1g099360 Medtr1g099400 Medtr1g099825
Medtr1g100190 Medtr1g100210 Medtr1g100345 Medtr1g100603 Medtr1g101360 Medtr1g101420 Medtr1g101960 Medtr1g102260 Medtr1g102450 Medtr1g102520 Medtr1g102770 Medtr1g103000 Medtr1g103320 Medtr1g104870 Medtr1g105010 Medtr1g105150 Medtr1g105160 Medtr1g105450 Medtr1g105535 Medtr1g105605 Medtr1g105690 Medtr1g105780 Medtr1g106035 Medtr1g106570 Medtr1g106885
Medtr1g107510 Medtr1g108410 Medtr1g108530 Medtr1g109140 Medtr1g109710 Medtr1g110140 Medtr1g110770 Medtr1g110860 Medtr1g111130 Medtr1g111320 Medtr1g111340 Medtr1g111550 Medtr1g111580 Medtr1g111700 Medtr1g112330 Medtr1g112540 Medtr1g112610 Medtr1g112650 Medtr1g112730 Medtr1g113050 Medtr1g114200 Medtr1g114490 Medtr1g114700 Medtr1g115185 Medtr1g115240
Medtr1g115250 Medtr1g115260 Medtr1g115380 Medtr1g115930 Medtr1g116140 Medtr1g116290 Medtr1g116590 Medtr1g116650 Medtr1g117040 Medtr1g418495 Medtr2000s0010 Medtr2023s0010 Medtr2025s0010 Medtr2035s0010 Medtr2048s0010 Medtr2051s0010 Medtr2057s0010 Medtr2091s0010 Medtr2095s0010 Medtr2102s0010 Medtr2114s0010 Medtr2129s0010 Medtr2149s0010 Medtr2152s0010 Medtr2157s0010
Medtr2166s0010 Medtr2g005500 Medtr2g005610 Medtr2g005820 Medtr2g005840 Medtr2g006020 Medtr2g006120 Medtr2g006210 Medtr2g006360 Medtr2g006380 Medtr2g006390 Medtr2g007350 Medtr2g007360 Medtr2g007400 Medtr2g007450 Medtr2g007550 Medtr2g007610 Medtr2g007620 Medtr2g007710 Medtr2g007880 Medtr2g008310 Medtr2g008550 Medtr2g008810 Medtr2g009130 Medtr2g009710
Medtr2g010120 Medtr2g010190 Medtr2g010380 Medtr2g010540 Medtr2g010920 Medtr2g010950 Medtr2g011810 Medtr2g014310 Medtr2g014730 Medtr2g016410 Medtr2g016640 Medtr2g017670 Medtr2g017785 Medtr2g017825 Medtr2g017955 Medtr2g018005 Medtr2g018290 Medtr2g018370 Medtr2g018380 Medtr2g018650 Medtr2g018900 Medtr2g019190 Medtr2g019360 Medtr2g019930 Medtr2g020070
Medtr2g020335 Medtr2g020530 Medtr2g021070 Medtr2g021252 Medtr2g021530 Medtr2g021540 Medtr2g021560 Medtr2g021570 Medtr2g021600 Medtr2g021700 Medtr2g022000 Medtr2g022230 Medtr2g022400 Medtr2g022560 Medtr2g022680 Medtr2g022930 Medtr2g022980 Medtr2g023030 Medtr2g023220 Medtr2g023580 Medtr2g023920 Medtr2g025230 Medtr2g025250 Medtr2g025490 Medtr2g025790
Medtr2g025810 Medtr2g025950 Medtr2g026575 Medtr2g026800 Medtr2g027500 Medtr2g027520 Medtr2g027710 Medtr2g027720 Medtr2g027730 Medtr2g027820 Medtr2g028600 Medtr2g029125 Medtr2g029250 Medtr2g029990 Medtr2g030410 Medtr2g030640 Medtr2g031510 Medtr2g031670 Medtr2g031730 Medtr2g031920 Medtr2g033610 Medtr2g034600 Medtr2g034610 Medtr2g034700 Medtr2g035620
Medtr2g035720 Medtr2g036070 Medtr2g036500 Medtr2g036560 Medtr2g036600 Medtr2g036870 Medtr2g037130 Medtr2g037610 Medtr2g037880 Medtr2g038310 Medtr2g038645 Medtr2g038700 Medtr2g039090 Medtr2g039250 Medtr2g039645 Medtr2g039683 Medtr2g039750 Medtr2g039860 Medtr2g040160 Medtr2g040260 Medtr2g040350 Medtr2g040770 Medtr2g040840 Medtr2g041700 Medtr2g042710
Medtr2g043940 Medtr2g045010 Medtr2g045050 Medtr2g045300 Medtr2g045410 Medtr2g045700 Medtr2g047240 Medtr2g047845 Medtr2g047892 Medtr2g048415 Medtr2g048805 Medtr2g048855 Medtr2g048970 Medtr2g049140 Medtr2g049330 Medtr2g049430 Medtr2g054175 Medtr2g054710 Medtr2g055030 Medtr2g055490 Medtr2g055750 Medtr2g059060 Medtr2g059620 Medtr2g059780 Medtr2g060555
Medtr2g060630 Medtr2g060640 Medtr2g061500 Medtr2g063720 Medtr2g064220 Medtr2g064460 Medtr2g065550 Medtr2g065985 Medtr2g066325 Medtr2g066740 Medtr2g066810 Medtr2g066850 Medtr2g067470 Medtr2g067520 Medtr2g068685 Medtr2g070320 Medtr2g070590 Medtr2g072740 Medtr2g073100 Medtr2g073160 Medtr2g075630 Medtr2g076780 Medtr2g078070 Medtr2g078100 Medtr2g078570
Medtr2g078850 Medtr2g078970 Medtr2g079340 Medtr2g079360 Medtr2g079380 Medtr2g079630 Medtr2g081160 Medtr2g081180 Medtr2g081250 Medtr2g081420 Medtr2g081430 Medtr2g081560 Medtr2g081960 Medtr2g082195 Medtr2g082595 Medtr2g083320 Medtr2g083330 Medtr2g083670 Medtr2g084210 Medtr2g084255 Medtr2g084455 Medtr2g084615 Medtr2g084835 Medtr2g086025 Medtr2g086150
Medtr2g087120 Medtr2g087530 Medtr2g087750 Medtr2g088730 Medtr2g089120 Medtr2g089340 Medtr2g089745 Medtr2g090105 Medtr2g090165 Medtr2g090375 Medtr2g090495 Medtr2g090615 Medtr2g090795 Medtr2g090820 Medtr2g090840 Medtr2g090865 Medtr2g090920 Medtr2g091280 Medtr2g093680 Medtr2g094040 Medtr2g094400 Medtr2g094420 Medtr2g094530 Medtr2g094960 Medtr2g095340
Medtr2g095480 Medtr2g096090 Medtr2g097530 Medtr2g097570 Medtr2g097800 Medtr2g098170 Medtr2g098315 Medtr2g098450 Medtr2g099410 Medtr2g099550 Medtr2g099860 Medtr2g101040 Medtr2g101190 Medtr2g101430 Medtr2g101530 Medtr2g101620 Medtr2g101650 Medtr2g101950 Medtr2g102040 Medtr2g102247 Medtr2g102770 Medtr2g102970 Medtr2g103160 Medtr2g103270 Medtr2g103530
Medtr2g103560 Medtr2g103680 Medtr2g104300 Medtr2g104330 Medtr2g104340 Medtr2g104460 Medtr2g104530 Medtr2g104970 Medtr2g105650 Medtr2g435540 Medtr2g436040 Medtr2g436440 Medtr2g437060 Medtr2g437210 Medtr2g437800 Medtr2g437810 Medtr2g438800 Medtr2g438830 Medtr2g445130 Medtr2g450040 Medtr2g450700 Medtr2g451460 Medtr2g460520 Medtr2g461720 Medtr2g461940
Medtr3g005050 Medtr3g005480 Medtr3g005730 Medtr3g006010 Medtr3g006105 Medtr3g006170 Medtr3g006480 Medtr3g006520 Medtr3g006530 Medtr3g006590 Medtr3g006740 Medtr3g007260 Medtr3g007590 Medtr3g007690 Medtr3g007750 Medtr3g007790 Medtr3g007870 Medtr3g007950 Medtr3g008800 Medtr3g009960 Medtr3g009980 Medtr3g010190 Medtr3g010283 Medtr3g010790 Medtr3g010880
Medtr3g010920 Medtr3g010940 Medtr3g011090 Medtr3g011200 Medtr3g011250 Medtr3g011275 Medtr3g011490 Medtr3g012560 Medtr3g013570 Medtr3g013770 Medtr3g013815 Medtr3g014030 Medtr3g014180 Medtr3g014210 Medtr3g014380 Medtr3g014608 Medtr3g014615 Medtr3g015130 Medtr3g017610 Medtr3g018920 Medtr3g019030 Medtr3g019120 Medtr3g019370 Medtr3g019420 Medtr3g023510
Medtr3g023900 Medtr3g024040 Medtr3g024130 Medtr3g025250 Medtr3g025420 Medtr3g025425 Medtr3g026030 Medtr3g026085 Medtr3g026715 Medtr3g026903 Medtr3g026910 Medtr3g027295 Medtr3g027772 Medtr3g028430 Medtr3g028630 Medtr3g029680 Medtr3g029905 Medtr3g029990 Medtr3g030440 Medtr3g031320 Medtr3g032470 Medtr3g032560 Medtr3g032650 Medtr3g033110 Medtr3g034070
Medtr3g034990 Medtr3g036200 Medtr3g036290 Medtr3g037220 Medtr3g037580 Medtr3g037750 Medtr3g040540 Medtr3g040610 Medtr3g041720 Medtr3g044820 Medtr3g048040 Medtr3g048190 Medtr3g050140 Medtr3g050240 Medtr3g051170 Medtr3g051410 Medtr3g051500 Medtr3g052068 Medtr3g052072 Medtr3g052430 Medtr3g052450 Medtr3g052760 Medtr3g052930 Medtr3g052990 Medtr3g053110
Medtr3g053640 Medtr3g053770 Medtr3g053920 Medtr3g054110 Medtr3g054290 Medtr3g054960 Medtr3g055000 Medtr3g055020 Medtr3g055070 Medtr3g056575 Medtr3g056580 Medtr3g056685 Medtr3g056705 Medtr3g058060 Medtr3g058460 Medtr3g058480 Medtr3g060230 Medtr3g060270 Medtr3g061880 Medtr3g062250 Medtr3g062313 Medtr3g063220 Medtr3g063440 Medtr3g064980 Medtr3g065010
Medtr3g065340 Medtr3g065370 Medtr3g065605 Medtr3g065690 Medtr3g065700 Medtr3g068165 Medtr3g068180 Medtr3g069220 Medtr3g069825 Medtr3g069840 Medtr3g070120 Medtr3g070470 Medtr3g070650 Medtr3g070810 Medtr3g071010 Medtr3g072105 Medtr3g072140 Medtr3g072830 Medtr3g073070 Medtr3g073140 Medtr3g074080 Medtr3g074430 Medtr3g074950 Medtr3g075310 Medtr3g075430
Medtr3g075460 Medtr3g076710 Medtr3g077090 Medtr3g077220 Medtr3g077570 Medtr3g077710 Medtr3g077720 Medtr3g077875 Medtr3g078050 Medtr3g078520 Medtr3g078540 Medtr3g078580 Medtr3g078810 Medtr3g079480 Medtr3g079900 Medtr3g080280 Medtr3g080360 Medtr3g080370 Medtr3g080400 Medtr3g080720 Medtr3g080750 Medtr3g081140 Medtr3g081170 Medtr3g081310 Medtr3g081350
Medtr3g082130 Medtr3g082230 Medtr3g082730 Medtr3g082870 Medtr3g082890 Medtr3g083800 Medtr3g084430 Medtr3g085070 Medtr3g085155 Medtr3g085720 Medtr3g086000 Medtr3g086100 Medtr3g086990 Medtr3g087080 Medtr3g087180 Medtr3g087260 Medtr3g088230 Medtr3g088380 Medtr3g088405 Medtr3g088480 Medtr3g088545 Medtr3g088810 Medtr3g088820 Medtr3g088970 Medtr3g089970
Medtr3g091070 Medtr3g091080 Medtr3g091500 Medtr3g091570 Medtr3g092110 Medtr3g092627 Medtr3g092730 Medtr3g092800 Medtr3g093180 Medtr3g093770 Medtr3g093790 Medtr3g094280 Medtr3g094810 Medtr3g095630 Medtr3g095940 Medtr3g096340 Medtr3g098230 Medtr3g098510 Medtr3g098730 Medtr3g099160 Medtr3g099165 Medtr3g099780 Medtr3g100020 Medtr3g100080 Medtr3g100110
Medtr3g100400 Medtr3g100420 Medtr3g100600 Medtr3g100660 Medtr3g101540 Medtr3g101900 Medtr3g102420 Medtr3g102950 Medtr3g103010 Medtr3g103230 Medtr3g103410 Medtr3g104110 Medtr3g104550 Medtr3g104570 Medtr3g105375 Medtr3g105500 Medtr3g105775 Medtr3g105890 Medtr3g106400 Medtr3g106820 Medtr3g106960 Medtr3g107420 Medtr3g107490 Medtr3g107500 Medtr3g107510
Medtr3g107670 Medtr3g107755 Medtr3g107900 Medtr3g108100 Medtr3g108140 Medtr3g108150 Medtr3g108410 Medtr3g108820 Medtr3g109360 Medtr3g109390 Medtr3g109640 Medtr3g109770 Medtr3g109982 Medtr3g110010 Medtr3g110022 Medtr3g110110 Medtr3g110122 Medtr3g110560 Medtr3g110710 Medtr3g110750 Medtr3g111095 Medtr3g111105 Medtr3g111850 Medtr3g111990 Medtr3g113050
Medtr3g113180 Medtr3g113190 Medtr3g113750 Medtr3g114040 Medtr3g114180 Medtr3g114190 Medtr3g114750 Medtr3g114870 Medtr3g115220 Medtr3g115240 Medtr3g116120 Medtr3g116210 Medtr3g116870 Medtr3g116990 Medtr3g117080 Medtr3g117370 Medtr3g117490 Medtr3g117535 Medtr3g117600 Medtr3g118300 Medtr3g118310 Medtr3g118370 Medtr3g118440 Medtr3g433945 Medtr3g434770
Medtr3g434840 Medtr3g435050 Medtr3g435460 Medtr3g435710 Medtr3g436150 Medtr3g436850 Medtr3g437110 Medtr3g437450 Medtr3g437790 Medtr3g448790 Medtr3g449470 Medtr3g449600 Medtr3g449650 Medtr3g450200 Medtr3g450480 Medtr3g450540 Medtr3g450940 Medtr3g451410 Medtr3g452290 Medtr3g452410 Medtr3g456070 Medtr3g464020 Medtr3g464250 Medtr3g464330 Medtr3g464580
Medtr3g465060 Medtr3g466220 Medtr3g467210 Medtr3g479520 Medtr3g491900 Medtr3g498795 Medtr4g005250 Medtr4g005380 Medtr4g006240 Medtr4g007360 Medtr4g007380 Medtr4g007390 Medtr4g007440 Medtr4g007580 Medtr4g007660 Medtr4g007690 Medtr4g007700 Medtr4g008490 Medtr4g008560 Medtr4g008640 Medtr4g008840 Medtr4g009070 Medtr4g009630 Medtr4g010000 Medtr4g010310
Medtr4g010450 Medtr4g010580 Medtr4g010615 Medtr4g010750 Medtr4g010900 Medtr4g010910 Medtr4g011120 Medtr4g011300 Medtr4g011400 Medtr4g011660 Medtr4g011730 Medtr4g012560 Medtr4g013145 Medtr4g014050 Medtr4g014270 Medtr4g014550 Medtr4g014590 Medtr4g014680 Medtr4g015500 Medtr4g015540 Medtr4g015730 Medtr4g015760 Medtr4g016070 Medtr4g016500 Medtr4g017470
Medtr4g017810 Medtr4g019500 Medtr4g019720 Medtr4g019840 Medtr4g020770 Medtr4g020870 Medtr4g021027 Medtr4g021655 Medtr4g021765 Medtr4g022780 Medtr4g022790 Medtr4g023610 Medtr4g024660 Medtr4g024700 Medtr4g024710 Medtr4g024865 Medtr4g025110 Medtr4g025370 Medtr4g026050 Medtr4g026060 Medtr4g026830 Medtr4g026995 Medtr4g028050 Medtr4g028820 Medtr4g029310
Medtr4g029440 Medtr4g029470 Medtr4g029480 Medtr4g030110 Medtr4g030810 Medtr4g031220 Medtr4g031845 Medtr4g032360 Medtr4g032400 Medtr4g032460 Medtr4g032510 Medtr4g032895 Medtr4g033025 Medtr4g033285 Medtr4g033295 Medtr4g033390 Medtr4g033475 Medtr4g033480 Medtr4g034060 Medtr4g034090 Medtr4g035250 Medtr4g035550 Medtr4g035630 Medtr4g035690 Medtr4g035820
Medtr4g035885 Medtr4g036215 Medtr4g036525 Medtr4g036785 Medtr4g036815 Medtr4g036890 Medtr4g037420 Medtr4g037575 Medtr4g038340 Medtr4g039320 Medtr4g039930 Medtr4g039940 Medtr4g043730 Medtr4g045757 Medtr4g045787 Medtr4g045987 Medtr4g046027 Medtr4g046703 Medtr4g046817 Medtr4g046877 Medtr4g048000 Medtr4g048240 Medtr4g048250 Medtr4g048330 Medtr4g048610

Regulon: Medtr8g023680 targets
